One subsystem of AGORA2 Terrisporobacter glycolicus ERR2221120, a genome-scale metabolic model of Terrisporobacter glycolicus ERR2221120, version 2.01: 14 reactions and 15 genes.

1. Adenosylhomocysteinase, EC 3.3.1.1
   S-Adenosyl-L-homocysteine + H2O <-> Adenosine + L-homocysteine  (cytosol)
   Genes: ERR2221120.contigs.RAST.CDS.2530

2. O-Acetyl-L-homoserine acetate-lyase, EC 2.5.1.49
   O-Acetyl-L-homoserine + Reduced thioredoxin + thiosulfate(2-) <-> Acetate + H+ + L-homocysteine + Sulfite + Oxidized thioredoxin  (cytosol)
   Genes: ERR2221120.contigs.RAST.CDS.3344

3. cysteine synthase (Thiosulfate), EC 2.5.1.47
   O-Acetyl-L-serine + Reduced thioredoxin + thiosulfate(2-) <-> Acetate + L-cysteine + H+ + Sulfite + Oxidized thioredoxin  (cytosol)
   Genes: ERR2221120.contigs.RAST.CDS.767

4. L-methionine-S-oxide reductase, reversible, EC 1.8.4.13, 1.8.4.14
   L-Methionine Sulfoxide + Reduced thioredoxin <-> H2O + L-methionine + Oxidized thioredoxin  (cytosol)
   Genes: ERR2221120.contigs.RAST.CDS.1826 or ERR2221120.contigs.RAST.CDS.2101

5. Methionine Adenosyltransferase, EC 2.5.1.6
   ATP + H2O + L-methionine -> S-Adenosyl-L-methionine + phosphate + Diphosphate  (cytosol)
   Genes: ERR2221120.contigs.RAST.CDS.3546 or ERR2221120.contigs.RAST.CDS.382

6. 5-MethyltetrahydrofolateL-homocysteine S-methyltransferase, EC 2.1.1.13
   5-Methyltetrahydrofolate + L-homocysteine <-> H+ + L-methionine + 5,6,7,8-Tetrahydrofolate  (cytosol)
   Genes: ERR2221120.contigs.RAST.CDS.271 or ERR2221120.contigs.RAST.CDS.270

7. S-adenosylhomocysteine nucleosidase reversible, EC 3.2.2.9
   S-Adenosyl-L-homocysteine + H2O <-> Adenine + S-Ribosyl-L-homocysteine  (cytosol)
   Genes: ERR2221120.contigs.RAST.CDS.3303 and ERR2221120.contigs.RAST.CDS.3303

8. S-ribosylhomocysteine cleavage enzyme, EC 4.4.1.21
   S-Ribosyl-L-homocysteine -> 4,5-dihydroxy-2,3-pentanedione + L-homocysteine  (cytosol)
   Genes: ERR2221120.contigs.RAST.CDS.269

9. O-acetylhomoserine (thiol)-lyase, EC 2.5.1.49
   O-Acetyl-L-homoserine + Hydrogen sulfide -> Acetate + H+ + L-homocysteine  (cytosol)
   Genes: ERR2221120.contigs.RAST.CDS.3344

10. homoserine O-succinyltransferase, EC 2.3.1.46
   L-homoserine + Succinyl-CoA -> CoA + O-Succinyl-L-homoserine  (cytosol)
   Genes: ERR2221120.contigs.RAST.CDS.3355

11. O-succinylhomoserine lyase (H2S), irreversible, EC 4.2.99.9
   Hydrogen sulfide + O-Succinyl-L-homoserine -> H+ + L-homocysteine + Succinate  (cytosol)
   Genes: ERR2221120.contigs.RAST.CDS.3344

12. Serine acetyltransferase (EC 2.3.1.30)
   Acetyl-CoA + L-serine -> O-Acetyl-L-serine + CoA  (cytosol)
   Genes: ERR2221120.contigs.RAST.CDS.766 or ERR2221120.contigs.RAST.CDS.1505

13. cysteine synthase, EC 2.5.1.47
   O-Acetyl-L-serine + Hydrogen sulfide -> Acetate + L-cysteine + H+  (cytosol)
   Genes: ERR2221120.contigs.RAST.CDS.767

14. L-Serine Ammonia-Lyase Ec:4.3.1.17
   L-serine -> Ammonium + Pyruvate  (cytosol)
   Genes: ERR2221120.contigs.RAST.CDS.2059 and ERR2221120.contigs.RAST.CDS.2059

Genes: ERR2221120.contigs.RAST.CDS.2530, ERR2221120.contigs.RAST.CDS.3303, ERR2221120.contigs.RAST.CDS.3344, ERR2221120.contigs.RAST.CDS.767, ERR2221120.contigs.RAST.CDS.3355, ERR2221120.contigs.RAST.CDS.3546, ERR2221120.contigs.RAST.CDS.382, ERR2221120.contigs.RAST.CDS.1826, ERR2221120.contigs.RAST.CDS.2101, ERR2221120.contigs.RAST.CDS.271, ERR2221120.contigs.RAST.CDS.270, ERR2221120.contigs.RAST.CDS.269, ERR2221120.contigs.RAST.CDS.766, ERR2221120.contigs.RAST.CDS.1505, ERR2221120.contigs.RAST.CDS.2059

Subsystem: Methionine and cysteine metabolism